# Vesicle trafficking > endocytic trafficking > ESCRT-mediated sorting > ESCRT-III complex > component VPS20

Organism: Aquilegia oxysepala
Source: MapMan bin assignment (PLAZA 5.0)

Genes assigned to this bin (1):
- Aqoxy6G00309

Identifier: 22.4.1.3.1
Parent bin: Vesicle trafficking > endocytic trafficking > ESCRT-mediated sorting > ESCRT-III complex
